# Cyanoamino acid metabolism - Lysinibacillus louembei
KEGG pathway llb00460
Organism: Lysinibacillus louembei (Prokaryotes > Bacteria > Bacilli > Lysinibacillus)
Projected from a reference pathway through KEGG orthologs, so not all of it need apply to this organism.
Class: Metabolism > Metabolism of other amino acids

Reactions:
  L-Asparagine => L-Aspartate. L-Asparagine + H2O <=> L-Aspartate + Ammonia (R00485, EC 3.5.1.1). Catalysed by L-asparaginase: R6U77_17905.
  3-Cyano-L-alanine => gamma-Glutamyl-beta-cyanoalanine. 3-Cyano-L-alanine + L-Glutamate <=> gamma-Glutamyl-beta-cyanoalanine + H2O (R03970, EC 2.3.2.2). Catalysed by gamma-glutamyltranspeptidase / glutathione hydrolase: R6U77_03775.
  3-Aminopropiononitrile => gamma-Glutamyl-beta-aminopropiononitrile. 3-Aminopropiononitrile + L-Glutamate <=> gamma-Glutamyl-beta-aminopropiononitrile + H2O (R03971, EC 2.3.2.2). Catalysed by gamma-glutamyltranspeptidase / glutathione hydrolase: R6U77_03775.
  Glycine <=> L-Serine. 5,10-Methylenetetrahydrofolate + Glycine + H2O <=> Tetrahydrofolate + L-Serine (R00945, EC 2.1.2.1). Catalysed by glycine hydroxymethyltransferase: glyA (R6U77_02140).
